A KEGG organism pathway
Organism: Halobacillus amylolyticus (Prokaryotes > Bacteria > Bacilli > Halobacillus)
The steps and any description are KEGG's general ones. This genome's genes are matched to them by orthology.

## Interactions and regulation (reference wiring, genes placed by orthology)
  MUO15_04090 [cheA] activates MUO15_03545 [cheY]/MUO15_04140 [cheY], MUO15_04095 [cheB] and MUO15_05740 [cheV] by phosphorylation.
  MUO15_03545 [cheY]/MUO15_04140 [cheY] acts indirectly on the complex of fliY + fliG.
  MUO15_03545 [cheY]/MUO15_04140 [cheY] dissociates from MUO15_04080 [cheC].
  MUO15_04080 [cheC] binds MUO15_04075 [cheD].
  The complex of fliY + fliG acts indirectly on the complex of motA + motB.
  fliY inhibits MUO15_03545 [cheY]/MUO15_04140 [cheY] by dephosphorylation.

## Genes
  MUO15_04090: chemotaxis protein CheA [K03407; EC 2.7.13.3]
  MUO15_04085: chemotaxis protein CheW [K03408]
  MUO15_03545: response regulator [K03413]
  MUO15_04140: response regulator [K03413]
  MUO15_04080: chemotaxis protein CheC [K03410]
  MUO15_04095: chemotaxis response regulator protein-glutamate methylesterase [K03412; EC 3.1.1.61, 3.5.1.44]
  MUO15_05740: chemotaxis protein [K03415]
  MUO15_04075: chemotaxis protein CheD [K03411; EC 3.5.1.44]
  MUO15_02790: protein-glutamate O-methyltransferase CheR [K00575; EC 2.1.1.80]
  fliG (MUO15_04205): flagellar motor switch protein FliG [K02410]
  fliY (MUO15_04145): flagellar motor switch phosphatase FliY [K02417]
  motA (MUO15_12695): flagellar motor stator protein MotA [K02556]
  motB (MUO15_12700): flagellar motor protein MotB [K02557]
  motB (MUO15_20540): flagellar motor protein MotB [K02557]

The pathway described above: Bacterial chemotaxis - Halobacillus amylolyticus
KEGG pathway hamy02030
Class: Cellular Processes > Cell motility
